ADP-L-glycero-beta-D-manno-heptose biosynthesis in Alteromonas confluentis

Class: Nucleotide-sugar biosynthesis. Proteins placed by automatic annotation (unreviewed entries).

Sub-pathway: ADP-L-glycero-beta-D-manno-heptose from D-glycero-beta-D-manno-heptose 7-phosphate
Step 1 of 4: D-glycero-beta-D-manno-heptose-7-phosphate kinase (EC 2.7.1.167); D-glycero-beta-D-manno-heptose 1-phosphate adenylyltransferase (EC 2.7.7.70). Genes: hldE (BFC18_12605, A0A1E7ZAN4)
  D-glycero-beta-D-manno-heptose 7-phosphate + ATP = D-glycero-beta-D-manno-heptose 1,7-bisphosphate + ADP + H(+) [RHEA:27473]
  D-glycero-beta-D-manno-heptose 1-phosphate + ATP + H(+) = ADP-D-glycero-beta-D-manno-heptose + diphosphate [RHEA:27465]
